Galactose metabolism in Indolivaga macrotermitis

Class: Carbohydrate metabolism. Proteins placed by automatic annotation (unreviewed entries).

Member: UDP-glucose 4-epimerase (EC 5.1.3.2). Genes: SAMN05444362_11283 (A0A1M5FRX8)
  UDP-alpha-D-glucose = UDP-alpha-D-galactose [RHEA:22168]
